# RNA biosynthesis > transcriptional regulation > transcriptional repression > transcriptional co-repressor (AFP/NINJA)

Organism: Oryza sativa ssp. japonica
Source: MapMan bin assignment (PLAZA 5.0)

Genes assigned to this bin (3):
- NINJA2 (ninja-family protein Os07g0602900-like)
- NINJA3 (ninja-family protein Os03g0419100-like)
- NINJA4 (protein NINJA homolog 1-like)

Identifier: 15.5.51.3
Parent bin: RNA biosynthesis > transcriptional regulation > transcriptional repression
